Organism: Saccharum spontaneum
Source: MapMan bin assignment (PLAZA 5.0)

Genes assigned to this bin (3):
- Sspon.01G0007770-4D
- Sspon.01G0007770-3C
- Sspon.01G0007770-2B

MapMan bin: Multi-process regulation > phosphatidylinositol and inositol phosphate system > biosynthesis > phosphatidylinositol kinase activities > phosphatidylinositol 3,5-bisphosphate biosynthesis scaffold protein (VAC14)
Identifier: 27.5.1.4.5
Parent bin: Multi-process regulation > phosphatidylinositol and inositol phosphate system > biosynthesis > phosphatidylinositol kinase activities
